A KEGG organism pathway
Organism: Hydrogenimonas cancrithermarum (Prokaryotes > Bacteria > Campylobacterota > Hydrogenimonas)
The steps and any description are KEGG's general ones. This genome's genes are matched to them by orthology.

Reactions
  2,4-Diamino-6-nitrotoluene <=> 2,4-Diamino-6-hydroxylaminotoluene (R08034, EC 1.12.99.6, 1.2.7.1). Catalysed by pyruvate ferredoxin oxidoreductase alpha subunit: porA (HCR_11110); pyruvate ferredoxin oxidoreductase beta subunit: HCR_11100; pyruvate ferredoxin oxidoreductase delta subunit: porD (HCR_11120); pyruvate ferredoxin oxidoreductase gamma subunit: HCR_11130; uptake hydrogenase small subunit: mbhS3 (HCR_08120).

Compounds on the reference map, across all species
4-Cresol; (S)-Methylmalonate semialdehyde; 2,4-Dinitrotoluene; 2,4-Diaminotoluene; Trinitrotoluene; 4-Hydroxylamino-2,6-dinitrotoluene; 2-Hydroxylamino-4,6-dinitrotoluene; 4-Amino-2,6-dinitrotoluene; 2-Amino-4,6-dinitrotoluene; 2,4-Diamino-6-nitrotoluene; 2,6-Diamino-4-nitrotoluene; 2-Amino-4-nitrotoluene; 2,4-Diamino-6-hydroxylaminotoluene; 2,4,6-Triaminotoluene; 2,4,6-Trihydroxytoluene; 2,4-Dihydroxylamino-6-nitrotoluene; 4-Amino-2-hydroxylamino-6-nitrotoluene; 4,4',6,6'-Tetranitro-2,2'-azoxytoluene; 2,4',6,6'-Tetranitro-2',4-azoxytoluene; 2,2',6,6'-Tetranitro-4,4'-azoxytoluene; 2-Amino-5-hydroxyl-4-hydroxylamino-6-nitrotoluene; 4-Acetamido-2-amino-6-nitrotoluene; 4-Methyl-5-nitrocatechol; 2-Hydroxy-5-methylquinone; 2,4,5-Trihydroxytoluene; cis,cis-2,4-Dihydroxy-5-methyl-6-oxo-2,4-hexadienoate; 4-Amino-2-nitrotoluene

The pathway described above: Nitrotoluene degradation - Hydrogenimonas cancrithermarum
KEGG pathway hcj00633
Class: Metabolism > Xenobiotics biodegradation and metabolism

Related pathways
  Valine, leucine and isoleucine degradation
